One subsystem of 1776385.3 (emmamglass/ProbioticsAndWomensHealth), a genome-scale metabolic model of Clostridium massiliodielmoense: 11 reactions and 15 genes.
The model file names no subsystems; reactions are grouped by the subsystem or pathway that their identifiers have in BiGG, VMH, KEGG or MetaCyc, so a group may be only a fragment of its pathway.
The model names genes by KEGG entries, such as cno:NT01CX_1061. These are probably homologs, not this organism's own genes.

1. Phosphoribosyladenosine Triphosphate:Pyrophosphate Phosphoribosyltransferase, EC 2.4.2.17
   ATP + PRPP => Phosphoribosyl-ATP + PPi + H+  (cytosol)
   Genes: cno:NT01CX_1061 or cno:NT01CX_1060

2. Phosphoribosyl-Atp Pyrophosphatase, EC 3.6.1.31
   H2O + Phosphoribosyl-ATP => Phosphoribosyl-AMP + PPi + 2 H+  (cytosol)
   Genes: cno:NT01CX_1067

3. Imidazole acetaldehyde:NAD+ oxidoreductase, EC 1.2.1.3
   Imidazole acetaldehyde + H2O + NAD <=> 4-Imidazoleacetate + NADH + 2 H+  (cytosol)
   Genes: cbo:CBO1099

4. 1-(5-Phosphoribosyl)-5-[(5-Phosphoribosylamino)Methylideneamino]Imidazole-4-Carboxamide Ketol-Isomerase, EC 5.3.1.16
   phosphoribosylformiminoaicar-phosphate <=> phosphoribulosylformimino-AICAR-phosphate  (cytosol)
   Genes: cno:NT01CX_1065

5. GLUTAMIDOTRANS-RXN, EC 2.4.2.-, 4.1.3.-, 4.3.2.10
   phosphoribulosylformimino-AICAR-phosphate + L-Glutamine => D-erythro-imidazol-glycerol-phosphate + AICAR + L-Glutamate + H+  (cytosol)
   Genes: cno:NT01CX_1066

6. 5-Formiminotetrahydrofolate:L-glutamate N-formiminotransferase, EC 2.1.2.5
   5-Formiminotetrahydrofolate + L-Glutamate <=> N-Formimino-L-glutamate + Tetrahydrofolate  (cytosol)
   Genes: abi:Aboo_1135

7. 5-Amino-2-oxopentanoate:2-oxoglutarate aminotransferase, EC 2.6.1.9
   L-Glutamate + imidazole acetol-phosphate <=> 2-Oxoglutarate + L-histidinol-phosphate  (cytosol)
   Genes: cku:UL82_00420 or cno:NT01CX_1063

8. HISTIDPHOS-RXN, EC 3.1.3.15
   L-histidinol-phosphate + H2O => L-Histidinol + Phosphate  (cytosol)
   Genes: cbn:CbC4_1779 or dfg:B0537_03745 or cno:NT01CX_0128 or sulg:FJR48_10325

9. Histidinol dehydrogenase, EC 1.1.1.23
   NAD + L-Histidinol <=> NADH + H+ + L-Histidinal  (cytosol)
   Genes: cno:NT01CX_1062

10. Histidinal dehydrogenase, EC 1.1.1.23
   L-Histidinal + H2O + NAD <=> L-Histidine + NADH + 2 H+  (cytosol)
   Genes: cno:NT01CX_1062

11. D-erythro-1-(Imidazol-4-yl)glycerol 3-phosphate hydro-lyase, EC 4.2.1.19
   D-erythro-imidazol-glycerol-phosphate => imidazole acetol-phosphate + H2O  (cytosol)
   Genes: cno:NT01CX_1064

Subsystem: Histidine metabolism